# Toxoplasmosis - Panthera leo (lion)
KEGG pathway plez05145
Organism: Panthera leo (lion) (Eukaryotes > Animals > Mammals > Carnivora)
Projected from a reference pathway through KEGG orthologs, so not all of it need apply to this organism.
Class: Human Diseases > Infectious disease: parasitic

Interactions and regulation (reference wiring, genes placed by orthology)
* IFNG binds IFNGR1/IFNGR2.
* IFNGR1/IFNGR2 binds JAK1/JAK2.
* JAK1/JAK2 activates STAT1 by phosphorylation.
* STAT1 activates CIITA.
* STAT1 induces expression of IRGM and NOS2.
* LY96 binds TLR4.
* TLR4 activates MYD88.
* MYD88 activates IRAK4.
* IRAK4 activates TRAF6.
* TRAF6 activates the complex of TAB1/TAB2 + MAP3K7.
* SOCS1 inhibits JAK1/JAK2 by binding.
* LAMC1 group (LAMC1, LAMB1, LAMA1, LAMA2, LAMA3, LAMA5, LAMA4, LAMB2, LAMB3, LAMB4, LAMC2, LAMC3) binds ITGA6/ITGB1.
* HSPA8 group (HSPA8, 122201178 [HSPA1_6_8], 122211609 [HSPA1_6_8], 122217945 [HSPA1_6_8], 122219706 [HSPA1_6_8], 122219707 [HSPA1_6_8]) binds TLR2.
* TLR2 activates MYD88.
* MAP3K7 activates MAP2K3/MAP2K6 and CHUK/IKBKB by phosphorylation.
* MAP3K7 indirectly activates MAPK8/MAPK9/MAPK10 and MAPK1/MAPK3 by phosphorylation.
* MAP2K3/MAP2K6 activates MAPK14 group (MAPK14, MAPK13, MAPK12, MAPK11) by phosphorylation.
* CHUK/IKBKB phosphorylates NFKBIA/NFKBIB.
* NFKBIA/NFKBIB dissociates from NFKB1/RELA.
* NFKB1/RELA induces expression of NOS2, IL12A/IL12B, TNF, BCL2/BCL2L1 and BIRC2/BIRC7/122199437 [BIRC2_3].
* BIRC2/BIRC7/122199437 [BIRC2_3] inhibits CASP9 and CASP3.
* CASP9 activates CASP3.
* TNF binds TNFRSF1A.
* TNFRSF1A indirectly activates CASP8.
* CASP8 activates CASP3.
* CD40 indirectly induces expression of IL12A/IL12B.
* GNAI1 group (GNAI1, GNAI2, GNAI3, GNAO1) indirectly activates PIK3CG/PIK3R6/PIK3R5.
* PIK3CG/PIK3R6/PIK3R5 activates PDPK1 via Phosphatidylinositol-3,4,5-trisphosphate.
* PDPK1 activates AKT2/AKT3/AKT1 by phosphorylation.
* AKT2/AKT3/AKT1 inhibits BAD by phosphorylation.
* 122223645 [CYC]/122224333 [CYC] activates CASP9.
* PPIF activates 122214262 [CCR5].
* 122214262 [CCR5] activates GNAI1 group.
* GNAI1 group indirectly induces expression of IL12A/IL12B.
* ALOX5 is linked to Lipoxin A4 (relation type not given).
* IL10 binds IL10RA/IL10RB.
* IL10RA/IL10RB binds JAK1/TYK2.
* JAK1/TYK2 activates STAT3 by phosphorylation.
* STAT3 indirectly represses expression of IL12A/IL12B.

Genes
* ALOX5 (122201696): arachidonate 5-lipoxygenase [K00461; EC 1.13.11.34]
* BAD (122200085): Bcl-2-antagonist of cell death [K02158]
* BCL2 (122203672): apoptosis regulator Bcl-2 [K02161]
* CASP3 (122217378): caspase 3 [K02187; EC 3.4.22.56]
* NFKB1 (122218004): nuclear factor NF-kappa-B p105 subunit [K02580]
* NFKBIB (122207807): NF-kappa-B inhibitor beta [K02581]
* TNF (122219685): tumor necrosis factor superfamily, member 2 [K03156]
* TNFRSF1A (122224142): tumor necrosis factor receptor superfamily member 1A [K03158]
* CD40 (122215467): tumor necrosis factor receptor superfamily member 5 [K03160]
* TRAF6 (122200161): TNF receptor-associated factor 6 [K03175; EC 2.3.2.27]
* HSPA8 (122199928): heat shock cognate 71 kDa protein [K03283]
* 122201178: LOW QUALITY PROTEIN: heat shock cognate 71 kDa protein-like [K03283]
* 122211609: LOW QUALITY PROTEIN: heat shock cognate 71 kDa protein-like [K03283]
* 122217945: LOW QUALITY PROTEIN: heat shock cognate 71 kDa protein-like [K03283]
* 122219706: heat shock 70 kDa protein 1 [K03283]
* 122219707: heat shock 70 kDa protein 1-like [K03283]
* 122214262: C-C chemokine receptor type 5 [K04180]
* MAPK1 (122203763): mitogen-activated protein kinase 1/3 [K04371; EC 2.7.11.24]
* MAPK3 (122209715): mitogen-activated protein kinase 1/3 [K04371; EC 2.7.11.24]
* CASP8 (122226484): caspase 8 [K04398; EC 3.4.22.61]
* CASP9 (122227112): caspase 9 [K04399; EC 3.4.22.62]
* TAB1 (122225144): TAK1-binding protein 1 [K04403]
* TAB2 (122220476): TAK1-binding protein 2 [K04404]
* MAP3K7 (122220179): mitogen-activated protein kinase kinase kinase 7 [K04427; EC 2.7.11.25]
* MAP2K3 (122206095): mitogen-activated protein kinase kinase 3 [K04432; EC 2.7.12.2]
* MAP2K6 (122206178): mitogen-activated protein kinase kinase 6 [K04433; EC 2.7.12.2]
* MAPK8 (122202777): mitogen-activated protein kinase 8/9/10 (c-Jun N-terminal kinase) [K04440; EC 2.7.11.24]
* MAPK9 (122216097): mitogen-activated protein kinase 8/9/10 (c-Jun N-terminal kinase) [K04440; EC 2.7.11.24]
* MAPK10 (122218073): mitogen-activated protein kinase 8/9/10 (c-Jun N-terminal kinase) [K04440; EC 2.7.11.24]
* MAPK14 (122219824): p38 MAP kinase [K04441; EC 2.7.11.24]
* MAPK13 (122219827): p38 MAP kinase [K04441; EC 2.7.11.24]
* MAPK12 (122225290): p38 MAP kinase [K04441; EC 2.7.11.24]
* MAPK11 (122225291): p38 MAP kinase [K04441; EC 2.7.11.24]
* JAK2 (122205362): Janus kinase 2 [K04447; EC 2.7.10.2]
* AKT2 (122209105): RAC serine/threonine-protein kinase [K04456; EC 2.7.11.1]
* AKT3 (122212478): RAC serine/threonine-protein kinase [K04456; EC 2.7.11.1]
* AKT1 (122223188): RAC serine/threonine-protein kinase [K04456; EC 2.7.11.1]
* CHUK (122202685): inhibitor of nuclear factor kappa-B kinase subunit alpha [K04467; EC 2.7.11.10]
* GNAO1 (122209035): guanine nucleotide-binding protein G(o) subunit alpha [K04534]
* BCL2L1 (122215688): Bcl-2-like 1 (apoptosis regulator Bcl-X) [K04570]
* GNAI1 (122206866): guanine nucleotide-binding protein G(i) subunit alpha [K04630]
* GNAI2 (122214373): guanine nucleotide-binding protein G(i) subunit alpha [K04630]
* GNAI3 (122228292): guanine nucleotide-binding protein G(i) subunit alpha [K04630]
* IFNG (122223669): interferon gamma [K04687]
* STAT3 (122205914): signal transducer and activator of transcription 3 [K04692]
* SOCS1 (122209833): suppressor of cytokine signaling 1 [K04694]
* MYD88 (122198443): myeloid differentiation primary response protein MyD88 [K04729]
* IRAK4 (122224446): interleukin-1 receptor-associated kinase 4 [K04733; EC 2.7.11.1]
* NFKBIA (122222464): NF-kappa-B inhibitor alpha [K04734]
* RELA (122199286): transcription factor p65 [K04735]
* IFNGR1 (122220421): interferon gamma receptor 1 [K05132]
* IFNGR2 (122229495): interferon gamma receptor 2 [K05133]
* IL10RA (122199462): interleukin 10 receptor alpha [K05134]
* IL10RB (122230032): interleukin 10 receptor beta [K05135]
* LY96 (122211227): lymphocyte antigen 96 [K05400]
* IL12A (122230030): interleukin 12A [K05406]
* IL12B (122225218): interleukin 12B [K05425]
* IL10 (122212083): interleukin 10 [K05443]
* LAMC1 (122211690): laminin, gamma 1 [K05635]
* LAMB1 (122206173): laminin, beta 1 [K05636]
* LAMA1 (122204045): laminin, alpha 1/2 [K05637]
* LAMA2 (122220374): laminin, alpha 1/2 [K05637]
* ITGB1 (122224037): integrin beta 1 [K05719]
* LAMA3 (122203059): laminin, alpha 3/5 [K06240]
* LAMA5 (122215324): laminin, alpha 3/5 [K06240]
* LAMA4 (122220289): laminin, alpha 4 [K06241]
* LAMB2 (122214327): laminin, beta 2 [K06243]
* LAMB3 (122212185): laminin, beta 3 [K06244]
* LAMB4 (122206165): laminin, beta 4 [K06245]
* LAMC2 (122211982): laminin, gamma 2 [K06246]
* LAMC3 (122205153): laminin, gamma 3 [K06247]
* PDPK1 (122209807): 3-phosphoinositide dependent protein kinase-1 [K06276; EC 2.7.11.1]
* ITGA6 (122226247): integrin alpha 6 [K06485]
* IKBKB (122217580): inhibitor of nuclear factor kappa-B kinase subunit beta [K07209; EC 2.7.11.10]
* CIITA (122209519): MHC class II transactivator [K08060; EC 2.7.11.1]
* 122223645: cytochrome c-like [K08738]
* 122224333: cytochrome c-like [K08738]
* PPIF (122202358): peptidyl-prolyl isomerase F (cyclophilin D) [K09565; EC 5.2.1.8]
* TLR2 (122217778): toll-like receptor 2 [K10159]
* TLR4 (122204854): toll-like receptor 4 [K10160]
* JAK1 (122227480): Janus kinase 1 [K11217; EC 2.7.10.2]
* TYK2 (122213952): non-receptor tyrosine-protein kinase TYK2 [K11219; EC 2.7.10.2]
* STAT1 (122226406): signal transducer and activator of transcription 1 [K11220]
* LDLR (122213978): low-density lipoprotein receptor [K12473]
* NOS2 (122205981): nitric-oxide synthase, inducible [K13241; EC 1.14.13.39]
* TGFB1 (122207606): transforming growth factor beta-1 [K13375]
* TGFB2 (122211883): transforming growth factor beta-2 [K13376]
* TGFB3 (122222962): transforming growth factor beta-3 [K13377]
* IRGM (122216021): immunity-related GTPase family M protein [K14139; EC 3.6.5.-]
* 122199437: baculoviral IAP repeat-containing protein 2/3 [K16060]
* BIRC2 (122199523): baculoviral IAP repeat-containing protein 2/3 [K16060]
* BIRC7 (122214847): baculoviral IAP repeat-containing protein 7/8 [K16061]
* PIK3CG (122206263): phosphatidylinositol-4,5-bisphosphate 3-kinase catalytic subunit gamma [K21289; EC 2.7.1.153]
* PIK3R6 (122206712): phosphoinositide-3-kinase regulatory subunit 5/6 [K21290]
* PIK3R5 (122207133): phosphoinositide-3-kinase regulatory subunit 5/6 [K21290]
